Various types of N-glycan biosynthesis - Oenanthe melanoleuca (Eastern black-eared wheatear)
KEGG pathway oma00513
Organism: Oenanthe melanoleuca (Eastern black-eared wheatear) (Eukaryotes > Animals > Birds > Passeriformes)
The steps and any description are KEGG's general ones. This genome's genes are matched to them by orthology.
Class: Metabolism > Glycan biosynthesis and metabolism

[Reactions]
- (Glc)3 (GlcNAc)2 (Man)9 (PP-Dol)1 + Protein asparagine => Dolichyl diphosphate + (Glc)3 (GlcNAc)2 (Man)9 (Asn)1. Protein asparagine + G00008 <=> Dolichyl diphosphate + G00009 (R05976, EC 2.4.99.18). Catalysed by dolichyl-diphosphooligosaccharide---protein glycosyltransferase: STT3B (130248951), STT3A (130262546); dolichyl-diphosphooligosaccharide---protein glycosyltransferase subunit 1 (ribophorin I): RPN1 (130258419); dolichyl-diphosphooligosaccharide---protein glycosyltransferase subunit 2 (ribophorin II): RPN2 (130261237); dolichyl-diphosphooligosaccharide---protein glycosyltransferase subunit DAD1/OST2: DAD1 (130264179); dolichyl-diphosphooligosaccharide---protein glycosyltransferase subunit DDOST/WBP1: DDOST (130261559); dolichyl-diphosphooligosaccharide---protein glycosyltransferase subunit MAGT1/TUSC3: TUSC3 (130252515), MAGT1 (130253027); oligosaccharyltransferase complex subunit OSTC: OSTC (130252148); transmembrane protein 258: TMEM258 (130253689); dolichyl-diphosphooligosaccharide--protein glycosyltransferase subunit KCP2: KRTCAP2 (130263167).
- (GlcNAc)2 (Man)9 (Asn)1 => (GlcNAc)2 (Man)8 (Asn)1. H2O + G00011 <=> D-Mannose + G10694 (R06722, EC 3.2.1.209). Catalysed by endoplasmic reticulum Man9GlcNAc2 1,2-alpha-mannosidase: MAN1B1 (130259971).
- (GlcNAc)2 (Man)8 (Asn)1 => (GlcNAc)2 (Man)5 (Asn)1. G10694 + 3 H2O <=> G00012 + 3 D-Mannose (R12479, EC 3.2.1.113). Catalysed by mannosyl-oligosaccharide alpha-1,2-mannosidase: MAN1A1 (130250709), MAN1C1 (130262131), MAN1A2 (130265255).
- (GlcNAc)3 (Man)5 (Asn)1 => (GlcNAc)3 (Man)3 (Asn)1. G00013 + 2 H2O <=> G00014 + 2 alpha-D-Mannose (R05984, EC 3.2.1.114). Catalysed by alpha-mannosidase II: MAN2A2 (130257455), MAN2A1 (130265066).
- (GlcNAc)3 (Man)3 (Asn)1 => (GlcNAc)4 (Man)3 (Asn)1. UDP-N-acetyl-D-glucosamine + G00014 <=> UDP + G00015 (R05985, EC 2.4.1.143). Catalysed by alpha-1,6-mannosyl-glycoprotein beta-1,2-N-acetylglucosaminyltransferase: MGAT2 (130253543).
- (GlcNAc)4 (Man)3 (Asn)1 => Core fucose. GDP-L-fucose + G00015 <=> GDP + Core fucose (R05988, EC 2.4.1.68). Catalysed by glycoprotein 6-alpha-L-fucosyltransferase: FUT8 (130254008).
- Core fucose => (Gal)2 (GlcNAc)4 (LFuc)1 (Man)3 (Asn)1. 2 UDP-D-galactose + Core fucose <=> 2 UDP + G00017 (R05989, EC 2.4.1.38). Catalysed by beta-1,4-galactosyltransferase 1: B4GALT1 (130265161); beta-1,4-galactosyltransferase 2: B4GALT2 (130256514); beta-1,4-galactosyltransferase 3: 130248814.
- (GlcNAc)3 (Man)3 (Asn)1 => (GlcNAc)3 (LFuc)1 (Man)3 (Asn)1. GDP-L-fucose + G00014 <=> GDP + G10770 (R09319, EC 2.4.1.68). Catalysed by glycoprotein 6-alpha-L-fucosyltransferase: FUT8.
- (Gal)1 (GlcNAc)3 (LFuc)1 (Man)3 (Asn)1 => (Gal)1 (GlcNAc)2 (LFuc)1 (Man)3 (Asn)1. G13057 + H2O <=> N-Acetyl-D-glucosamine + G13058 (R09323, EC 3.2.1.52). Catalysed by hexosaminidase: 130259070, HEXD (130260503).
- UDP-N-acetyl-D-glucosamine + N-Acetyl-D-glucosaminyldiphosphodolichol <=> UDP + N,N'-Chitobiosyldiphosphodolichol (R05970, EC 2.4.1.141). Catalysed by beta-1,4-N-acetylglucosaminyltransferase: 130253160, 130253161; beta-1,4-N-acetylglucosaminyltransferase: ALG14 (130256358).
- GDP-D-mannose + N,N'-Chitobiosyldiphosphodolichol <=> GDP + G00003 (R05972, EC 2.4.1.142). Catalysed by beta-1,4-mannosyltransferase: ALG1 (130259067).
- GDP-D-mannose + G00003 <=> GDP + G00004 (R05973, EC 2.4.1.132). Catalysed by alpha-1,3/alpha-1,6-mannosyltransferase: ALG2 (130249503).
- UDP-N-acetyl-D-glucosamine + G00015 <=> UDP + G00020 (R05987, EC 2.4.1.145). Catalysed by alpha-1,3-mannosylglycoprotein beta-1,4-N-acetylglucosaminyltransferase A/B: MGAT4D (130252694), MGAT4A (130253331), MGAT4B (130258717).
- G00005 + GDP-D-mannose <=> G10526 + GDP (R06127, EC 2.4.1.131). Catalysed by alpha-1,2-mannosyltransferase: ALG11 (130255686).
- G10526 + GDP-D-mannose <=> G00006 + GDP (R06128, EC 2.4.1.131). Catalysed by alpha-1,2-mannosyltransferase: ALG11.
- GDP-D-mannose + G00004 <=> GDP + G00005 (R06238, EC 2.4.1.257). Catalysed by alpha-1,3/alpha-1,6-mannosyltransferase: ALG2.
- Dolichyl phosphate D-mannose + G00006 <=> Dolichyl phosphate + G10595 (R06258, EC 2.4.1.258). Catalysed by alpha-1,3-mannosyltransferase: ALG3 (130256619).
- Dolichyl phosphate D-mannose + G10596 <=> Dolichyl phosphate + G10597 (R06260, EC 2.4.1.260). Catalysed by alpha-1,6-mannosyltransferase: ALG12 (130266846).
- Dolichyl phosphate D-mannose + G10597 <=> Dolichyl phosphate + G00007 (R06261, EC 2.4.1.261). Catalysed by alpha-1,2-mannosyltransferase: ALG9 (130262490).

[Interactions and regulation (reference wiring, genes placed by orthology)]
- MAN1B1 is linked to MAN1A1/MAN1C1/MAN1A2 (relation type not given).
- MAN2A2/MAN2A1 is linked to MGAT2 (relation type not given).

[Other genes on the map]
- ST3GAL3 (130255928): CMP-N-acetylneuraminate-beta-1,4-galactoside alpha-2,3-sialyltransferase isoform X1 [K00781; EC 2.4.3.6]
- B4GALNT3 (130248628): beta-1,4-N-acetylgalactosaminyltransferase 3 isoform X1 [K09656; EC 2.4.1.244]
- B4GALNT4 (130254324): N-acetyl-beta-glucosaminyl-glycoprotein 4-beta-N-acetylgalactosaminyltransferase 1 [K09657; EC 2.4.1.244]
- CHST8 (130257619): carbohydrate 4-sulfotransferase 8 [K09672; EC 2.8.2.-]
- CHST9 (130249358): carbohydrate 4-sulfotransferase 9 [K09673; EC 2.8.2.-]
- HEXA (130257581): beta-hexosaminidase subunit alpha [K12373; EC 3.2.1.52]
- HEXB (130264657): beta-hexosaminidase subunit beta [K12373; EC 3.2.1.52]
- 130263580: alpha-1,6-mannosyl-glycoprotein 4-beta-N-acetylglucosaminyltransferase-like isoform X1 [K13748; EC 2.4.1.201, 2.4.1.145]
- MGAT4C (130266706): alpha-1,3-mannosyl-glycoprotein 4-beta-N-acetylglucosaminyltransferase C [K13748; EC 2.4.1.201, 2.4.1.145]

[Modules complete in this genome]
- N-glycosylation by oligosaccharyltransferase (M00072)
